Organism: Rattus norvegicus (translated from human by orthology)
Evidence: text mining, prediction, high-throughput screens or automatic expansion of pathway diagrams; not curated as such by hand

Text-mined or predicted regulation:
- Esr1 regulates transcription of [this gene product] [HTRIdb, PAZAR, DoRothEA confidence D; PMID 18414489]
- Transcription factors without a cited paper, each regulates transcription of [this gene product]: A0A8I5ZMQ8 [ENCODE-distal, PAZAR, DoRothEA confidence D]; A0A8I6APA0, A6JXS1, Ncoa3 [ReMap, DoRothEA confidence D]; Foxa1 [HOCOMOCO, PAZAR, DoRothEA confidence C]; Gata3, Hnf4a, Prdm14, Runx1, Tfap2c [PAZAR, DoRothEA confidence D]; Rad21 [ENCODE-distal]

Target: Necab1
Identifier: A0A8I6A6X8